Monobactam biosynthesis - Actinomadura madurae
KEGG pathway amaz00261
Organism: Actinomadura madurae (Prokaryotes > Bacteria > Actinomycetota > Actinomadura)
The steps and any description are KEGG's general ones. This genome's genes are matched to them by orthology.
Class: Metabolism > Biosynthesis of other secondary metabolites

Reactions
  L-4-Hydroxyphenylglycine + L-Arginine + L-Serine => Nocardicin G. 5 ATP + 3 L-4-Hydroxyphenylglycine + L-Arginine + L-Serine + H2O <=> 5 AMP + 5 Diphosphate + Nocardicin G + L-4-Hydroxyphenylglycyl-L-arginine (R10880). Catalysed by MbtH protein: LUW76_44535, LUW76_00570, LUW76_08535.
  L-Aspartate => 4-Phospho-L-aspartate. ATP + L-Aspartate <=> ADP + 4-Phospho-L-aspartate (R00480, EC 2.7.2.4). Catalysed by aspartate kinase: LUW76_27590.
  Sulfate => Adenylyl sulfate. ATP + Sulfate <=> Diphosphate + Adenylyl sulfate (R00529, EC 2.7.7.4). Catalysed by sulfate adenylyltransferase subunit 1: LUW76_16815; sulfate adenylyltransferase subunit 2: cysD (LUW76_16820); sulfate adenylyltransferase: cysC (LUW76_16740).
  Pyruvate + L-Aspartate 4-semialdehyde => (2S,4S)-4-Hydroxy-2,3,4,5-tetrahydrodipicolinate. L-Aspartate 4-semialdehyde + Pyruvate <=> (2S,4S)-4-Hydroxy-2,3,4,5-tetrahydrodipicolinate + H2O (R10147, EC 4.3.3.7). Catalysed by 4-hydroxy-tetrahydrodipicolinate synthase: LUW76_45640, LUW76_20910, LUW76_29200, LUW76_30490.
  (2S,4S)-4-Hydroxy-2,3,4,5-tetrahydrodipicolinate => 2,3,4,5-Tetrahydrodipicolinate. 2,3,4,5-Tetrahydrodipicolinate + NAD+ + H2O <=> (2S,4S)-4-Hydroxy-2,3,4,5-tetrahydrodipicolinate + NADH + H+ (R04198, EC 1.17.1.8). Catalysed by 4-hydroxy-tetrahydrodipicolinate reductase: dapB (LUW76_40060).
  (2S,4S)-4-Hydroxy-2,3,4,5-tetrahydrodipicolinate => 2,3,4,5-Tetrahydrodipicolinate. 2,3,4,5-Tetrahydrodipicolinate + NADP+ + H2O <=> (2S,4S)-4-Hydroxy-2,3,4,5-tetrahydrodipicolinate + NADPH + H+ (R04199, EC 1.17.1.8). Catalysed by 4-hydroxy-tetrahydrodipicolinate reductase: dapB.
  L-Tyrosine + 4-Hydroxyphenylglyoxylate => L-4-Hydroxyphenylglycine + 3-(4-Hydroxyphenyl)pyruvate. 4-Hydroxyphenylglyoxylate + L-Tyrosine <=> L-4-Hydroxyphenylglycine + 3-(4-Hydroxyphenyl)pyruvate (R06626, EC 2.6.1.103). Catalysed by (S)-3,5-dihydroxyphenylglycine transaminase: LUW76_44665.
  3-(4-Hydroxyphenyl)pyruvate => (S)-4-Hydroxymandelate. 3-(4-Hydroxyphenyl)pyruvate + Oxygen <=> (S)-4-Hydroxymandelate + CO2 (R06632, EC 1.13.11.46). Catalysed by 4-hydroxymandelate synthase: hppD (LUW76_44620).
  (S)-4-Hydroxymandelate => 4-Hydroxyphenylglyoxylate. (S)-4-Hydroxymandelate + Oxygen <=> 4-Hydroxyphenylglyoxylate + Hydrogen peroxide (R06633, EC 1.1.3.46). Catalysed by 4-hydroxymandelate oxidase: LUW76_37000.

Other genes on the map
  LUW76_21950: aspartate-semialdehyde dehydrogenase [K00133; EC 1.2.1.11]
  LUW76_27595: aspartate-semialdehyde dehydrogenase [K00133; EC 1.2.1.11]
